GMP biosynthesis in Nocardioides kongjuensis

Class: Purine metabolism. Proteins placed by automatic annotation (unreviewed entries).

Sub-pathway: GMP from XMP (L-Gln route)
Step 1 of 1: GMP synthase (glutamine-hydrolyzing) (EC 6.3.5.2). Genes: guaA (BJ958_005135, A0A852RS65)
  XMP + L-glutamine + ATP + H2O = GMP + L-glutamate + AMP + diphosphate + 2 H(+) [RHEA:11680]
